Organism: Methanofervidicoccus abyssi. Proteins placed by automatic annotation (unreviewed entries).

Sub-pathway: 7,8-diaminononanoate from 8-amino-7-oxononanoate (SAM route)
Step 1 of 1: adenosylmethionine--8-amino-7-oxononanoate transaminase (EC 2.6.1.62). Genes: bioA (MHHB_P0755, A0A401HQN3)
  (8S)-8-amino-7-oxononanoate + S-adenosyl-L-methionine = S-adenosyl-4-methylsulfanyl-2-oxobutanoate + (7R,8S)-7,8-diammoniononanoate [RHEA:16861]

Sub-pathway: biotin from 7,8-diaminononanoate
Step 1 of 2: dethiobiotin synthase (EC 6.3.3.3). Genes: bioD (MHHB_P0737, A0A401HQE6)
  (7R,8S)-7,8-diammoniononanoate + CO2 + ATP = (4R,5S)-dethiobiotin + ADP + phosphate + 3 H(+) [RHEA:15805]
Step 2 of 2: biotin synthase (EC 2.8.1.6). Genes: bioB (MHHB_P0185, A0A401HNZ2)
  (4R,5S)-dethiobiotin + (sulfur carrier)-SH + 2 reduced [2Fe-2S]-[ferredoxin] + 2 S-adenosyl-L-methionine = (sulfur carrier)-H + biotin + 2 5'-deoxyadenosine + 2 L-methionine + 2 oxidized [2Fe-2S]-[ferredoxin] [RHEA:22060]

Not placed at a step:
Member: 8-amino-7-oxononanoate synthase (EC 2.3.1.47). Genes: MHHB_P1030 (A0A401HRH6)
  6-carboxyhexanoyl-[ACP] + L-alanine + H(+) = (8S)-8-amino-7-oxononanoate + holo-[ACP] + CO2 [RHEA:42288]

Pathway: biotin biosynthesis (cofactor biosynthesis) in Methanofervidicoccus abyssi.
